Lipoate biosynthesis in gamma proteobacterium SS-5

Genome GCA_009497875.2 (Gammaproteobacteria); 2 of 3 orthologous groups present.

- LipA, Lipoate synthase (COG0320; EC 2.8.1.8): D5125_08735 (QFY89564.1, 318 aa)
- LipB, Lipoate-protein ligase B (COG0321; EC 2.3.1.181): D5125_08730 (QFY89563.1, 207 aa)
Not found in this genome: LplA (COG0095)
